TRNA-queuosine biosynthesis in Asticcacaulis benevestitus DSM 16100 = ATCC BAA-896

Class: tRNA modification. Proteins placed by automatic annotation (unreviewed entries).

Member: preQ1 synthase (EC 1.7.1.13). Genes: queF (ABENE_04145, V4Q7F1)
  7-aminomethyl-7-carbaguanine + 2 NADP(+) = 7-cyano-7-carbaguanine + 2 NADPH + 3 H(+) [RHEA:13409]
Member: tRNA-guanosine(34) preQ1 transglycosylase (EC 2.4.2.29). Genes: tgt (ABENE_12075, V4PYQ5)
  7-aminomethyl-7-carbaguanine + guanosine(34) in tRNA = 7-aminomethyl-7-carbaguanosine(34) in tRNA + guanine [RHEA:24104]
Member: S-adenosylmethionine:tRNA ribosyltransferase-isomerase (EC 2.4.99.17). Genes: queA (ABENE_12080, V4PQZ0)
  7-aminomethyl-7-carbaguanosine(34) in tRNA + S-adenosyl-L-methionine = epoxyqueuosine(34) in tRNA + adenine + L-methionine + 2 H(+) [RHEA:32155]
